Lipid metabolism > lipid droplet-associated activities > associated factor (LDAP)
Cucumis sativus L., MapMan bin assignment (PLAZA 5.0)

Identifier: 5.9.5
Parent bin: Lipid metabolism > lipid droplet-associated activities

Genes assigned to this bin (2):
- CsaV3_1G038850
- CsaV3_5G030300
